# DCAR_017405 targets

Organism: Daucus carota
Source: PlantRegMap
Method: promoter scan with the factor's binding motif, no further support

Genes with the motif in their promoter (2468):
DCAR_027968 DCAR_028602 DCAR_020276 DCAR_018752 DCAR_022738 DCAR_023487 DCAR_016902 DCAR_026568 DCAR_014869 DCAR_028166 DCAR_030457 DCAR_025560 DCAR_001103 DCAR_004808 DCAR_028210 DCAR_013171 DCAR_002153 DCAR_032302 DCAR_024215 DCAR_012335 DCAR_015972 DCAR_011587 DCAR_028954 DCAR_015011 DCAR_015795
DCAR_002130 DCAR_018417 DCAR_017718 DCAR_002591 DCAR_014409 DCAR_013353 DCAR_021692 DCAR_012792 DCAR_028228 DCAR_016635 DCAR_019006 DCAR_003929 DCAR_012939 DCAR_028367 DCAR_003685 DCAR_032449 DCAR_024042 DCAR_027920 DCAR_032319 DCAR_017311 DCAR_025238 DCAR_002112 DCAR_030488 DCAR_016100 DCAR_004601
DCAR_014117 DCAR_023017 DCAR_009336 DCAR_008015 DCAR_014832 DCAR_031993 DCAR_018958 DCAR_026291 DCAR_020914 DCAR_013802 DCAR_032425 DCAR_022143 DCAR_027167 DCAR_030040 DCAR_029427 DCAR_011045 DCAR_008768 DCAR_010506 DCAR_005928 DCAR_020246 DCAR_014174 DCAR_016769 DCAR_001034 DCAR_019992 DCAR_025864
DCAR_023994 DCAR_025061 DCAR_023440 DCAR_015669 DCAR_024362 DCAR_003484 DCAR_023411 DCAR_008785 DCAR_010778 DCAR_020695 DCAR_020437 DCAR_011870 DCAR_002306 DCAR_015087 DCAR_012851 DCAR_006427 DCAR_008966 DCAR_003849 DCAR_024216 DCAR_016705 DCAR_021745 DCAR_008817 DCAR_021136 DCAR_020075 DCAR_025194
DCAR_017915 DCAR_016669 DCAR_008244 DCAR_014092 DCAR_011043 DCAR_020770 DCAR_019923 DCAR_025673 DCAR_004201 DCAR_015674 DCAR_029132 DCAR_018057 DCAR_008362 DCAR_007733 DCAR_025032 DCAR_016695 DCAR_029393 DCAR_026195 DCAR_025674 DCAR_016955 DCAR_030822 DCAR_016099 DCAR_029203 DCAR_028448 DCAR_015917
DCAR_008796 DCAR_000753 DCAR_013453 DCAR_015125 DCAR_021286 DCAR_018815 DCAR_008511 DCAR_031570 DCAR_031249 DCAR_018277 DCAR_019378 DCAR_008270 DCAR_025977 DCAR_011069 DCAR_028012 DCAR_016876 DCAR_017599 DCAR_017825 DCAR_007593 DCAR_006041 DCAR_025851 DCAR_006586 DCAR_026922 DCAR_001509 DCAR_028785
DCAR_000779 DCAR_019543 DCAR_025519 DCAR_016649 DCAR_028442 DCAR_003459 DCAR_014203 DCAR_006985 DCAR_010440 DCAR_022933 DCAR_002648 DCAR_013476 DCAR_032378 DCAR_008428 DCAR_030188 DCAR_014314 DCAR_025037 DCAR_007566 DCAR_028568 DCAR_010085 DCAR_010828 DCAR_029727 DCAR_015831 DCAR_019305 DCAR_019163
DCAR_007973 DCAR_000312 DCAR_015479 DCAR_006685 DCAR_001481 DCAR_014721 DCAR_031253 DCAR_005852 DCAR_014423 DCAR_007648 DCAR_030997 DCAR_031034 DCAR_028239 DCAR_022565 DCAR_011051 DCAR_001483 DCAR_032037 DCAR_009323 DCAR_026916 DCAR_016510 DCAR_024787 DCAR_017095 DCAR_010679 DCAR_007127 DCAR_027092
DCAR_002975 DCAR_013885 DCAR_007354 DCAR_017313 DCAR_008017 DCAR_008918 DCAR_025491 DCAR_014278 DCAR_004667 DCAR_025818 DCAR_013094 DCAR_007056 DCAR_011872 DCAR_018008 DCAR_020131 DCAR_002875 DCAR_006554 DCAR_016793 DCAR_030960 DCAR_012756 DCAR_029245 DCAR_026163 DCAR_021625 DCAR_023150 DCAR_029810
DCAR_002974 DCAR_022218 DCAR_025280 DCAR_015673 DCAR_018590 DCAR_006875 DCAR_010217 DCAR_014561 DCAR_007413 DCAR_008580 DCAR_031725 DCAR_026326 DCAR_005394 DCAR_007553 DCAR_007126 DCAR_022960 DCAR_001682 DCAR_029983 DCAR_004989 DCAR_021253 DCAR_021993 DCAR_006995 DCAR_029663 DCAR_020372 DCAR_020992
DCAR_008391 DCAR_028381 DCAR_016572 DCAR_011978 DCAR_011223 DCAR_013815 DCAR_012354 DCAR_014517 DCAR_026975 DCAR_024189 DCAR_021199 DCAR_007447 DCAR_009412 DCAR_007590 DCAR_019884 DCAR_017053 DCAR_011342 DCAR_010474 DCAR_005607 DCAR_014798 DCAR_001141 DCAR_020439 DCAR_018645 DCAR_021233 DCAR_009706
DCAR_014518 DCAR_003649 DCAR_031190 DCAR_001599 DCAR_010077 DCAR_004908 DCAR_010218 DCAR_029950 DCAR_025334 DCAR_002773 DCAR_017958 DCAR_001244 DCAR_012070 DCAR_002554 DCAR_024012 DCAR_027047 DCAR_010985 DCAR_022207 DCAR_029396 DCAR_030602 DCAR_017761 DCAR_020172 DCAR_016715 DCAR_017058 DCAR_010016
DCAR_018216 DCAR_024165 DCAR_022586 DCAR_011745 DCAR_015932 DCAR_011963 DCAR_029596 DCAR_013797 DCAR_024474 DCAR_024092 DCAR_018294 DCAR_023918 DCAR_004749 DCAR_011295 DCAR_023945 DCAR_009955 DCAR_001311 DCAR_005013 DCAR_023022 DCAR_000362 DCAR_012046 DCAR_009876 DCAR_017783 DCAR_026714 DCAR_001033
DCAR_014943 DCAR_021578 DCAR_023260 DCAR_013006 DCAR_013763 DCAR_030702 DCAR_002999 DCAR_004562 DCAR_017706 DCAR_025983 DCAR_013412 DCAR_011898 DCAR_028657 DCAR_014004 DCAR_006395 DCAR_009356 DCAR_012486 DCAR_024222 DCAR_030411 DCAR_027814 DCAR_007372 DCAR_024007 DCAR_027523 DCAR_023463 DCAR_028701
DCAR_021155 DCAR_023708 DCAR_007373 DCAR_005025 DCAR_025501 DCAR_016157 DCAR_019192 DCAR_025213 DCAR_006032 DCAR_007789 DCAR_015727 DCAR_029692 DCAR_025214 DCAR_004800 DCAR_014052 DCAR_008203 DCAR_014128 DCAR_016097 DCAR_024282 DCAR_022205 DCAR_012673 DCAR_030853 DCAR_012874 DCAR_026167 DCAR_015637
DCAR_031451 DCAR_018625 DCAR_019613 DCAR_011949 DCAR_023992 DCAR_031179 DCAR_030909 DCAR_015668 DCAR_016022 DCAR_009586 DCAR_008563 DCAR_019375 DCAR_012918 DCAR_014906 DCAR_010766 DCAR_026055 DCAR_002848 DCAR_031876 DCAR_011867 DCAR_029243 DCAR_020857 DCAR_006675 DCAR_014094 DCAR_008866 DCAR_012360
DCAR_013912 DCAR_003684 DCAR_011004 DCAR_008845 DCAR_001220 DCAR_029061 DCAR_031434 DCAR_002005 DCAR_023041 DCAR_009873 DCAR_012435 DCAR_015108 DCAR_011879 DCAR_014375 DCAR_021687 DCAR_006501 DCAR_007951 DCAR_007533 DCAR_014727 DCAR_006547 DCAR_004245 DCAR_013592 DCAR_022126 DCAR_012589 DCAR_028452
DCAR_022812 DCAR_021164 DCAR_022669 DCAR_006615 DCAR_022609 DCAR_019493 DCAR_004220 DCAR_007278 DCAR_011510 DCAR_005366 DCAR_007766 DCAR_013172 DCAR_008078 DCAR_010555 DCAR_002852 DCAR_008902 DCAR_023495 DCAR_019044 DCAR_023882 DCAR_026991 DCAR_001794 DCAR_027091 DCAR_023220 DCAR_022195 DCAR_020397
DCAR_009737 DCAR_023068 DCAR_003449 DCAR_026221 DCAR_027795 DCAR_027927 DCAR_006173 DCAR_025681 DCAR_021094 DCAR_009283 DCAR_029469 DCAR_008923 DCAR_007727 DCAR_003549 DCAR_026375 DCAR_014176 DCAR_028662 DCAR_005028 DCAR_025413 DCAR_003641 DCAR_013182 DCAR_002847 DCAR_003923 DCAR_013922 DCAR_006790
DCAR_026485 DCAR_003894 DCAR_009068 DCAR_012040 DCAR_003546 DCAR_021958 DCAR_007812 DCAR_020200 DCAR_029094 DCAR_012734 DCAR_005816 DCAR_012496 DCAR_009842 DCAR_015594 DCAR_010053 DCAR_006524 DCAR_019806 DCAR_021051 DCAR_003918 DCAR_016349 DCAR_024762 DCAR_031785 DCAR_030134 DCAR_008716 DCAR_010908
DCAR_009913 DCAR_014528 DCAR_005810 DCAR_025766 DCAR_002693 DCAR_031578 DCAR_009607 DCAR_014960 DCAR_031674 DCAR_006653 DCAR_004570 DCAR_017885 DCAR_008754 DCAR_016736 DCAR_001499 DCAR_000639 DCAR_012041 DCAR_020203 DCAR_002536 DCAR_022938 DCAR_015950 DCAR_004255 DCAR_013467 DCAR_009850 DCAR_007331
DCAR_021391 DCAR_005695 DCAR_014283 DCAR_003063 DCAR_021137 DCAR_020356 DCAR_010582 DCAR_006949 DCAR_009854 DCAR_003458 DCAR_019788 DCAR_023052 DCAR_016743 DCAR_009384 DCAR_032211 DCAR_009557 DCAR_020974 DCAR_029838 DCAR_005302 DCAR_028873 DCAR_006296 DCAR_005161 DCAR_028746 DCAR_001659 DCAR_021518
DCAR_010485 DCAR_018944 DCAR_009150 DCAR_002442 DCAR_028684 DCAR_028696 DCAR_013883 DCAR_030895 DCAR_031137 DCAR_022529 DCAR_014416 DCAR_005095 DCAR_029133 DCAR_008012 DCAR_022198 DCAR_014659 DCAR_003256 DCAR_023614 DCAR_001487 DCAR_007179 DCAR_025772 DCAR_029171 DCAR_013251 DCAR_002273 DCAR_008328
DCAR_009496 DCAR_024272 DCAR_011788 DCAR_024759 DCAR_008515 DCAR_005290 DCAR_005915 DCAR_017123 DCAR_028414 DCAR_004187 DCAR_017141 DCAR_016704 DCAR_023506 DCAR_023738 DCAR_002550 DCAR_030643 DCAR_029894 DCAR_015120 DCAR_010720 DCAR_032139 DCAR_018753 DCAR_006074 DCAR_025490 DCAR_031218 DCAR_012798
DCAR_027618 DCAR_011386 DCAR_026405 DCAR_013658 DCAR_022203 DCAR_008204 DCAR_002012 DCAR_017901 DCAR_019220 DCAR_027462 DCAR_000961 DCAR_004564 DCAR_016090 DCAR_016617 DCAR_018544 DCAR_029594 DCAR_005113 DCAR_031659 DCAR_007149 DCAR_006073 DCAR_000744 DCAR_013278 DCAR_027866 DCAR_002000 DCAR_021767
DCAR_028951 DCAR_006771 DCAR_026001 DCAR_025886 DCAR_018499 DCAR_009569 DCAR_027515 DCAR_021112 DCAR_009807 DCAR_025034 DCAR_029500 DCAR_027563 DCAR_007775 DCAR_013045 DCAR_019055 DCAR_000701 DCAR_025261 DCAR_021734 DCAR_006499 DCAR_015608 DCAR_022613 DCAR_023641 DCAR_019159 DCAR_026495 DCAR_000720
DCAR_018635 DCAR_001610 DCAR_021388 DCAR_019778 DCAR_002647 DCAR_011668 DCAR_024574 DCAR_013194 DCAR_009947 DCAR_015098 DCAR_012131 DCAR_015615 DCAR_002108 DCAR_020842 DCAR_025975 DCAR_024741 DCAR_031111 DCAR_001058 DCAR_029542 DCAR_023856 DCAR_017166 DCAR_002707 DCAR_013580 DCAR_005580 DCAR_022675
DCAR_026336 DCAR_004529 DCAR_013596 DCAR_023576 DCAR_014213 DCAR_003261 DCAR_032145 DCAR_025759 DCAR_006448 DCAR_028178 DCAR_025848 DCAR_024730 DCAR_017290 DCAR_010129 DCAR_013789 DCAR_021722 DCAR_004745 DCAR_019930 DCAR_007267 DCAR_009542 DCAR_012749 DCAR_000592 DCAR_011868 DCAR_029025 DCAR_030670
DCAR_002302 DCAR_029928 DCAR_030092 DCAR_027474 DCAR_004813 DCAR_006950 DCAR_024154 DCAR_002887 DCAR_016987 DCAR_018637 DCAR_009683 DCAR_013882 DCAR_030825 DCAR_030900 DCAR_019776 DCAR_028737 DCAR_024101 DCAR_005064 DCAR_007488 DCAR_012390 DCAR_031607 DCAR_009065 DCAR_015461 DCAR_010734 DCAR_015614
DCAR_013248 DCAR_017392 DCAR_008157 DCAR_017707 DCAR_005815 DCAR_030107 DCAR_023456 DCAR_028666 DCAR_026976 DCAR_010913 DCAR_001294 DCAR_030156 DCAR_023556 DCAR_009610 DCAR_006178 DCAR_007040 DCAR_021689 DCAR_021799 DCAR_014713 DCAR_009832 DCAR_020940 DCAR_017178 DCAR_025423 DCAR_028087 DCAR_002176
DCAR_030183 DCAR_024456 DCAR_020595 DCAR_024443 DCAR_019451 DCAR_026725 DCAR_026818 DCAR_031445 DCAR_021928 DCAR_003591 DCAR_016524 DCAR_015110 DCAR_031320 DCAR_031702 DCAR_004588 DCAR_010211 DCAR_002020 DCAR_020208 DCAR_027552 DCAR_030140 DCAR_022200 DCAR_016082 DCAR_021818 DCAR_006336 DCAR_002612
DCAR_020831 DCAR_006297 DCAR_017204 DCAR_016801 DCAR_026633 DCAR_003782 DCAR_018306 DCAR_013013 DCAR_002114 DCAR_032224 DCAR_001685 DCAR_001417 DCAR_009589 DCAR_007626 DCAR_016325 DCAR_009258 DCAR_002979 DCAR_024286 DCAR_015086 DCAR_003623 DCAR_010971 DCAR_007662 DCAR_026571 DCAR_030529 DCAR_012711
DCAR_011423 DCAR_013544 DCAR_032220 DCAR_029489 DCAR_009343 DCAR_014241 DCAR_002872 DCAR_030413 DCAR_019908 DCAR_007788 DCAR_008392 DCAR_031798 DCAR_007661 DCAR_001745 DCAR_014522 DCAR_014895 DCAR_032446 DCAR_003396 DCAR_009938 DCAR_029969 DCAR_007704 DCAR_025646 DCAR_002421 DCAR_022530 DCAR_025139
DCAR_021655 DCAR_007599 DCAR_016303 DCAR_011658 DCAR_006873 DCAR_003588 DCAR_005808 DCAR_018177 DCAR_023510 DCAR_010415 DCAR_014433 DCAR_003149 DCAR_022937 DCAR_001559 DCAR_019627 DCAR_002443 DCAR_008811 DCAR_027699 DCAR_023269 DCAR_005917 DCAR_018449 DCAR_002735 DCAR_022213 DCAR_019442 DCAR_011450
DCAR_032183 DCAR_026770 DCAR_015909 DCAR_005075 DCAR_030350 DCAR_003593 DCAR_011189 DCAR_015462 DCAR_016117 DCAR_008043 DCAR_006355 DCAR_017305 DCAR_002241 DCAR_003361 DCAR_021907 DCAR_024463 DCAR_006006 DCAR_013273 DCAR_018385 DCAR_002272 DCAR_020967 DCAR_025748 DCAR_015750 DCAR_032213 DCAR_015183
DCAR_020590 DCAR_020796 DCAR_006997 DCAR_010092 DCAR_025352 DCAR_011793 DCAR_011052 DCAR_027971 DCAR_031832 DCAR_010088 DCAR_026132 DCAR_027088 DCAR_027231 DCAR_006215 DCAR_031328 DCAR_005196 DCAR_009103 DCAR_001789 DCAR_024639 DCAR_023764 DCAR_026377 DCAR_011593 DCAR_027267 DCAR_016293 DCAR_005535
DCAR_013604 DCAR_027428 DCAR_031800 DCAR_012586 DCAR_015963 DCAR_007113 DCAR_016118 DCAR_029075 DCAR_020515 DCAR_008904 DCAR_032526 DCAR_024830 DCAR_011242 DCAR_008097 DCAR_017824 DCAR_032349 DCAR_029695 DCAR_030894 DCAR_005503 DCAR_016064 DCAR_020931 DCAR_000288 DCAR_013784 DCAR_031818 DCAR_013628
DCAR_030508 DCAR_005154 DCAR_014282 DCAR_022092 DCAR_030492 DCAR_004427 DCAR_011234 DCAR_027185 DCAR_022923 DCAR_027762 DCAR_013582 DCAR_027779 DCAR_005120 DCAR_017121 DCAR_022101 DCAR_017510 DCAR_020411 DCAR_011007 DCAR_009147 DCAR_010580 DCAR_003180 DCAR_010870 DCAR_025462 DCAR_013942 DCAR_004710
DCAR_022242 DCAR_020701 DCAR_010237 DCAR_008103 DCAR_021139 DCAR_026161 DCAR_031681 DCAR_027987 DCAR_003713 DCAR_032117 DCAR_021121 DCAR_009430 DCAR_028782 DCAR_002736 DCAR_003448 DCAR_027601 DCAR_030065 DCAR_024880 DCAR_028992 DCAR_013187 DCAR_021656 DCAR_026408 DCAR_019000 DCAR_006134 DCAR_013404
DCAR_001231 DCAR_005131 DCAR_007435 DCAR_006316 DCAR_001725 DCAR_022028 DCAR_012934 DCAR_018671 DCAR_014034 DCAR_011387 DCAR_009695 DCAR_000646 DCAR_009238 DCAR_010024 DCAR_015260 DCAR_010542 DCAR_006916 DCAR_023939 DCAR_020619 DCAR_028631 DCAR_011795 DCAR_002789 DCAR_004381 DCAR_029230 DCAR_022138
DCAR_026437 DCAR_010672 DCAR_026387 DCAR_025958 DCAR_024553 DCAR_026627 DCAR_004379 DCAR_009620 DCAR_020909 DCAR_007228 DCAR_010290 DCAR_013482 DCAR_017144 DCAR_012728 DCAR_024895 DCAR_006024 DCAR_025576 DCAR_004087 DCAR_030258 DCAR_013661 DCAR_017945 DCAR_020470 DCAR_029572 DCAR_011806 DCAR_013738
DCAR_026657 DCAR_024672 DCAR_003414 DCAR_026752 DCAR_007529 DCAR_031898 DCAR_018350 DCAR_006185 DCAR_001322 DCAR_007945 DCAR_007093 DCAR_028025 DCAR_021530 DCAR_001343 DCAR_011156 DCAR_008961 DCAR_015877 DCAR_019584 DCAR_002844 DCAR_015542 DCAR_009100 DCAR_024584 DCAR_005464 DCAR_005765 DCAR_029705
DCAR_032279 DCAR_009658 DCAR_028574 DCAR_005165 DCAR_005623 DCAR_027311 DCAR_006129 DCAR_008600 DCAR_025863 DCAR_030705 DCAR_012926 DCAR_000858 DCAR_000642 DCAR_013689 DCAR_010068 DCAR_025102 DCAR_008193 DCAR_023408 DCAR_006794 DCAR_029733 DCAR_002479 DCAR_016698 DCAR_017809 DCAR_022794 DCAR_000965
DCAR_021959 DCAR_027501 DCAR_005393 DCAR_019913 DCAR_002987 DCAR_019740 DCAR_027103 DCAR_024143 DCAR_013157 DCAR_023890 DCAR_022598 DCAR_014963 DCAR_006426 DCAR_027958 DCAR_023814 DCAR_011969 DCAR_032146 DCAR_032336 DCAR_007101 DCAR_011081 DCAR_002539 DCAR_028621 DCAR_020705 DCAR_005850 DCAR_015079
DCAR_025474 DCAR_006747 DCAR_022789 DCAR_024758 DCAR_006714 DCAR_012232 DCAR_025276 DCAR_018384 DCAR_025255 DCAR_019870 DCAR_021650 DCAR_021626 DCAR_030972 DCAR_009067 DCAR_007644 DCAR_012626 DCAR_028350 DCAR_027232 DCAR_018465 DCAR_013314 DCAR_024582 DCAR_000786 DCAR_005889 DCAR_023071 DCAR_004289
DCAR_009296 DCAR_029386 DCAR_013234 DCAR_030888 DCAR_003531 DCAR_026999 DCAR_006847 DCAR_026126 DCAR_020591 DCAR_007291 DCAR_032136 DCAR_010545 DCAR_010907 DCAR_006743 DCAR_030968 DCAR_019808 DCAR_017129 DCAR_008679 DCAR_018304 DCAR_000727 DCAR_030504 DCAR_007192 DCAR_004445 DCAR_014979 DCAR_030245
DCAR_002728 DCAR_013231 DCAR_023447 DCAR_008967 DCAR_004117 DCAR_001368 DCAR_031484 DCAR_027986 DCAR_009853 DCAR_032382 DCAR_001042 DCAR_027412 DCAR_008352 DCAR_007830 DCAR_016245 DCAR_000726 DCAR_005460 DCAR_011737 DCAR_013822 DCAR_018223 DCAR_007283 DCAR_000662 DCAR_005631 DCAR_014379 DCAR_021995
DCAR_021141 DCAR_018365 DCAR_022217 DCAR_012822 DCAR_020535 DCAR_028776 DCAR_031861 DCAR_023412 DCAR_010744 DCAR_015244 DCAR_014837 DCAR_005547 DCAR_006638 DCAR_030904 DCAR_008601 DCAR_021239 DCAR_029073 DCAR_031875 DCAR_022115 DCAR_022510 DCAR_021639 DCAR_028936 DCAR_025653 DCAR_013579 DCAR_021683
DCAR_026424 DCAR_020445 DCAR_001938 DCAR_021495 DCAR_011170 DCAR_028148 DCAR_003002 DCAR_030507 DCAR_004611 DCAR_003487 DCAR_001678 DCAR_016887 DCAR_030621 DCAR_000546 DCAR_023305 DCAR_025770 DCAR_032276 DCAR_016959 DCAR_026620 DCAR_017614 DCAR_001193 DCAR_012708 DCAR_018443 DCAR_014947 DCAR_008024
DCAR_019278 DCAR_027596 DCAR_020755 DCAR_016121 DCAR_030566 DCAR_013352 DCAR_023629 DCAR_028867 DCAR_029590 DCAR_012837 DCAR_017181 DCAR_000943 DCAR_020154 DCAR_008475 DCAR_010871 DCAR_008381 DCAR_027774 DCAR_016283 DCAR_024610 DCAR_006456 DCAR_006899 DCAR_001043 DCAR_001434 DCAR_018071 DCAR_013048
DCAR_003587 DCAR_014221 DCAR_027633 DCAR_003031 DCAR_022178 DCAR_027901 DCAR_026041 DCAR_014105 DCAR_028415 DCAR_005500 DCAR_024842 DCAR_025145 DCAR_012992 DCAR_028898 DCAR_002607 DCAR_029694 DCAR_021258 DCAR_025964 DCAR_003920 DCAR_025700 DCAR_016832 DCAR_013894 DCAR_013114 DCAR_019017 DCAR_031680
DCAR_022903 DCAR_007006 DCAR_008697 DCAR_021555 DCAR_031519 DCAR_024856 DCAR_023020 DCAR_002995 DCAR_009800 DCAR_010943 DCAR_013177 DCAR_022536 DCAR_011054 DCAR_012269 DCAR_016957 DCAR_022370 DCAR_023908 DCAR_005831 DCAR_008045 DCAR_011926 DCAR_021193 DCAR_029570 DCAR_003049 DCAR_029507 DCAR_025500
DCAR_019936 DCAR_009480 DCAR_006168 DCAR_020182 DCAR_013722 DCAR_002633 DCAR_022739 DCAR_031055 DCAR_002846 DCAR_022443 DCAR_032209 DCAR_029004 DCAR_005237 DCAR_010340 DCAR_004437 DCAR_005902 DCAR_005391 DCAR_001956 DCAR_003345 DCAR_009859 DCAR_023577 DCAR_004530 DCAR_021970 DCAR_026258 DCAR_025042
DCAR_005546 DCAR_007048 DCAR_026727 DCAR_031742 DCAR_010961 DCAR_013144 DCAR_011166 DCAR_019157 DCAR_008444 DCAR_006820 DCAR_016540 DCAR_012922 DCAR_001917 DCAR_026603 DCAR_025046 DCAR_031266 DCAR_026096 DCAR_010019 DCAR_029007 DCAR_010009 DCAR_018310 DCAR_004911 DCAR_014462 DCAR_010071 DCAR_024716
DCAR_029280 DCAR_003148 DCAR_029449 DCAR_014932 DCAR_008393 DCAR_006811 DCAR_026421 DCAR_031497 DCAR_017309 DCAR_002937 DCAR_019364 DCAR_028323 DCAR_024219 DCAR_026886 DCAR_025823 DCAR_005743 DCAR_008140 DCAR_009315 DCAR_021874 DCAR_013141 DCAR_015403 DCAR_013913 DCAR_032060 DCAR_018920 DCAR_009233
DCAR_025757 DCAR_014578 DCAR_012782 DCAR_004316 DCAR_000603 DCAR_007282 DCAR_013179 DCAR_028365 DCAR_009410 DCAR_002855 DCAR_026748 DCAR_017573 DCAR_030415 DCAR_014924 DCAR_012225 DCAR_022467 DCAR_006271 DCAR_022172 DCAR_005883 DCAR_014559 DCAR_021821 DCAR_018381 DCAR_013440 DCAR_014428 DCAR_009641
DCAR_027227 DCAR_013055 DCAR_013962 DCAR_002597 DCAR_020236 DCAR_030719 DCAR_006260 DCAR_008187 DCAR_032426 DCAR_005388 DCAR_009584 DCAR_030899 DCAR_016455 DCAR_025112 DCAR_007257 DCAR_007731 DCAR_005820 DCAR_029953 DCAR_031930 DCAR_007603 DCAR_020732 DCAR_013683 DCAR_026137 DCAR_030547 DCAR_027090
DCAR_030589 DCAR_027245 DCAR_018166 DCAR_012464 DCAR_007831 DCAR_016640 DCAR_005606 DCAR_008876 DCAR_018738 DCAR_015775 DCAR_018940 DCAR_028382 DCAR_019756 DCAR_025237 DCAR_016929 DCAR_006961 DCAR_028385 DCAR_022004 DCAR_026606 DCAR_015303 DCAR_010141 DCAR_023640 DCAR_016731 DCAR_020127 DCAR_030121
DCAR_025790 DCAR_024155 DCAR_016768 DCAR_022010 DCAR_007140 DCAR_023149 DCAR_029891 DCAR_022421 DCAR_027872 DCAR_013532 DCAR_032289 DCAR_020243 DCAR_008020 DCAR_030510 DCAR_016656 DCAR_028697 DCAR_026082 DCAR_000702 DCAR_007472 DCAR_006601 DCAR_013903 DCAR_001522 DCAR_024663 DCAR_030935 DCAR_009790
DCAR_014266 DCAR_023307 DCAR_029100 DCAR_008999 DCAR_008557 DCAR_013364 DCAR_003199 DCAR_020795 DCAR_019130 DCAR_025756 DCAR_022867 DCAR_008292 DCAR_009146 DCAR_027262 DCAR_030824 DCAR_014290 DCAR_016798 DCAR_018754 DCAR_018748 DCAR_009789 DCAR_030758 DCAR_009073 DCAR_017272 DCAR_013290 DCAR_029248
DCAR_026201 DCAR_014742 DCAR_020083 DCAR_004206 DCAR_017502 DCAR_027118 DCAR_021451 DCAR_006220 DCAR_011603 DCAR_022917 DCAR_029881 DCAR_012770 DCAR_006642 DCAR_030911 DCAR_016248 DCAR_018833 DCAR_030489 DCAR_029496 DCAR_027461 DCAR_008463 DCAR_028357 DCAR_008968 DCAR_028900 DCAR_005664 DCAR_030414
DCAR_001736 DCAR_026095 DCAR_014365 DCAR_008462 DCAR_013812 DCAR_022475 DCAR_020976 DCAR_014905 DCAR_025936 DCAR_019076 DCAR_032464 DCAR_012860 DCAR_024899 DCAR_009186 DCAR_016001 DCAR_009224 DCAR_005043 DCAR_025780 DCAR_006647 DCAR_030548 DCAR_008630 DCAR_009077 DCAR_001896 DCAR_020633 DCAR_024602
DCAR_022151 DCAR_026877 DCAR_007090 DCAR_019468 DCAR_017419 DCAR_009656 DCAR_021779 DCAR_007111 DCAR_007452 DCAR_011381 DCAR_020777 DCAR_002668 DCAR_025218 DCAR_015826 DCAR_007415 DCAR_025355 DCAR_022368 DCAR_020715 DCAR_025902 DCAR_010499 DCAR_021536 DCAR_021395 DCAR_001388 DCAR_019717 DCAR_013121
DCAR_009301 DCAR_018950 DCAR_008071 DCAR_002712 DCAR_006117 DCAR_023275 DCAR_016993 DCAR_002984 DCAR_010210 DCAR_029951 DCAR_010558 DCAR_001987 DCAR_029416 DCAR_015457 DCAR_012919 DCAR_029033 DCAR_008493 DCAR_019312 DCAR_006650 DCAR_004795 DCAR_020934 DCAR_014235 DCAR_001959 DCAR_015323 DCAR_008840
DCAR_032239 DCAR_009132 DCAR_012222 DCAR_005174 DCAR_022220 DCAR_021717 DCAR_022513 DCAR_028695 DCAR_001798 DCAR_025029 DCAR_002293 DCAR_030211 DCAR_021537 DCAR_020163 DCAR_008453 DCAR_006392 DCAR_006171 DCAR_028510 DCAR_006572 DCAR_017355 DCAR_017845 DCAR_020744 DCAR_005950 DCAR_027686 DCAR_015812
DCAR_003274 DCAR_008640 DCAR_001150 DCAR_008745 DCAR_004924 DCAR_009220 DCAR_003346 DCAR_030309 DCAR_030070 DCAR_010445 DCAR_019025 DCAR_003861 DCAR_023912 DCAR_013705 DCAR_011264 DCAR_014533 DCAR_019445 DCAR_027898 DCAR_015458 DCAR_006145 DCAR_030772 DCAR_002179 DCAR_023372 DCAR_020767 DCAR_007623
DCAR_015872 DCAR_028802 DCAR_032320 DCAR_004337 DCAR_010589 DCAR_000082 DCAR_006150 DCAR_015996 DCAR_002104 DCAR_004528 DCAR_017188 DCAR_007397 DCAR_002970 DCAR_011747 DCAR_010095 DCAR_005772 DCAR_014726 DCAR_012935 DCAR_006010 DCAR_025636 DCAR_026760 DCAR_030477 DCAR_017709 DCAR_019687 DCAR_012286
DCAR_007652 DCAR_029016 DCAR_002589 DCAR_004409 DCAR_017617 DCAR_014575 DCAR_015852 DCAR_002245 DCAR_013159 DCAR_008109 DCAR_014129 DCAR_032091 DCAR_010934 DCAR_011592 DCAR_020269 DCAR_019902 DCAR_009085 DCAR_025006 DCAR_020475 DCAR_006123 DCAR_007145 DCAR_013429 DCAR_000815 DCAR_026429 DCAR_001920
DCAR_026625 DCAR_030178 DCAR_019466 DCAR_012393 DCAR_030337 DCAR_004733 DCAR_027660 DCAR_002561 DCAR_011116 DCAR_013737 DCAR_019677 DCAR_021520 DCAR_021553 DCAR_028107 DCAR_013843 DCAR_025904 DCAR_007627 DCAR_023850 DCAR_013047 DCAR_009548 DCAR_010878 DCAR_013207 DCAR_029052 DCAR_026456 DCAR_027895
DCAR_025101 DCAR_010951 DCAR_007353 DCAR_013029 DCAR_007234 DCAR_031741 DCAR_017723 DCAR_003925 DCAR_007888 DCAR_008596 DCAR_000799 DCAR_011878 DCAR_025348 DCAR_009334 DCAR_007949 DCAR_027719 DCAR_027590 DCAR_025138 DCAR_013872 DCAR_026478 DCAR_001198 DCAR_030366 DCAR_007818 DCAR_008690 DCAR_003048
DCAR_008235 DCAR_012881 DCAR_020567 DCAR_018038 DCAR_007575 DCAR_018741 DCAR_030485 DCAR_003478 DCAR_021994 DCAR_027609 DCAR_019405 DCAR_007519 DCAR_019542 DCAR_006140 DCAR_010401 DCAR_004547 DCAR_018013 DCAR_027457 DCAR_011792 DCAR_007418 DCAR_012955 DCAR_015578 DCAR_006683 DCAR_029583 DCAR_020348
DCAR_018603 DCAR_019721 DCAR_002303 DCAR_002362 DCAR_007565 DCAR_023962 DCAR_018250 DCAR_001521 DCAR_028704 DCAR_028283 DCAR_007586 DCAR_024723 DCAR_009035 DCAR_031005 DCAR_022003 DCAR_024405 DCAR_028610 DCAR_025300 DCAR_013850 DCAR_013886 DCAR_001946 DCAR_015215 DCAR_026166 DCAR_031153 DCAR_030916
DCAR_024888 DCAR_021904 DCAR_022139 DCAR_023611 DCAR_032133 DCAR_027487 DCAR_026569 DCAR_011496 DCAR_029119 DCAR_001479 DCAR_031580 DCAR_022654 DCAR_024961 DCAR_024421 DCAR_014670 DCAR_001735 DCAR_010892 DCAR_001093 DCAR_013807 DCAR_018232 DCAR_025450 DCAR_021494 DCAR_028380 DCAR_008359 DCAR_004708
DCAR_001543 DCAR_011077 DCAR_023880 DCAR_026980 DCAR_001584 DCAR_003628 DCAR_012089 DCAR_015837 DCAR_002854 DCAR_008470 DCAR_022870 DCAR_004725 DCAR_019526 DCAR_023927 DCAR_012529 DCAR_009970 DCAR_005329 DCAR_013168 DCAR_019925 DCAR_011326 DCAR_031051 DCAR_020292 DCAR_004440 DCAR_017500 DCAR_011172
DCAR_024949 DCAR_018823 DCAR_016535 DCAR_024835 DCAR_016034 DCAR_000640 DCAR_004807 DCAR_003731 DCAR_031989 DCAR_020643 DCAR_014347 DCAR_026472 DCAR_000476 DCAR_028041 DCAR_030686 DCAR_016919 DCAR_022840 DCAR_007866 DCAR_017694 DCAR_000350 DCAR_030749 DCAR_029872 DCAR_005023 DCAR_004532 DCAR_008074
DCAR_031623 DCAR_026951 DCAR_027295 DCAR_010107 DCAR_004773 DCAR_021111 DCAR_003905 DCAR_022682 DCAR_022766 DCAR_018574 DCAR_007688 DCAR_026536 DCAR_025976 DCAR_008023 DCAR_016938 DCAR_015181 DCAR_029593 DCAR_030084 DCAR_014662 DCAR_025229 DCAR_011288 DCAR_019434 DCAR_032026 DCAR_012377 DCAR_017247
DCAR_022527 DCAR_019036 DCAR_003862 DCAR_010000 DCAR_019397 DCAR_022224 DCAR_018377 DCAR_002833 DCAR_023245 DCAR_019403 DCAR_001255 DCAR_006424 DCAR_009335 DCAR_023750 DCAR_026624 DCAR_016433 DCAR_024106 DCAR_017774 DCAR_001107 DCAR_008564 DCAR_006909 DCAR_017904 DCAR_031813 DCAR_011277 DCAR_014323
DCAR_014281 DCAR_007562 DCAR_025858 DCAR_006314 DCAR_023943 DCAR_031879 DCAR_008610 DCAR_026397 DCAR_028724 DCAR_029367 DCAR_018600 DCAR_020780 DCAR_009843 DCAR_002487 DCAR_027266 DCAR_004176 DCAR_022919 DCAR_016084 DCAR_009204 DCAR_023628 DCAR_002788 DCAR_028114 DCAR_022446 DCAR_026592 DCAR_007993
DCAR_025710 DCAR_024434 DCAR_008734 DCAR_003399 DCAR_011348 DCAR_007362 DCAR_020778 DCAR_024844 DCAR_021789 DCAR_018219 DCAR_014697 DCAR_002729 DCAR_002029 DCAR_017021 DCAR_027676 DCAR_000567 DCAR_011797 DCAR_031604 DCAR_009328 DCAR_002175 DCAR_025741 DCAR_029050 DCAR_022499 DCAR_016779 DCAR_010829
DCAR_017238 DCAR_003152 DCAR_030798 DCAR_020750 DCAR_023863 DCAR_007358 DCAR_006253 DCAR_004435 DCAR_009950 DCAR_032096 DCAR_007085 DCAR_015184 DCAR_019227 DCAR_002481 DCAR_011789 DCAR_029334 DCAR_001360 DCAR_004119 DCAR_000947 DCAR_005775 DCAR_026477 DCAR_002476 DCAR_028054 DCAR_031101 DCAR_024823
DCAR_001449 DCAR_022240 DCAR_020541 DCAR_005275 DCAR_027888 DCAR_012210 DCAR_020883 DCAR_030617 DCAR_020877 DCAR_025619 DCAR_020218 DCAR_022183 DCAR_008566 DCAR_020885 DCAR_023329 DCAR_014944 DCAR_022683 DCAR_016933 DCAR_011763 DCAR_004121 DCAR_013477 DCAR_020393 DCAR_017831 DCAR_019525 DCAR_015793
DCAR_011831 DCAR_010578 DCAR_022770 DCAR_005315 DCAR_024150 DCAR_015650 DCAR_026989 DCAR_008351 DCAR_026006 DCAR_007782 DCAR_001398 DCAR_028927 DCAR_030786 DCAR_000997 DCAR_029433 DCAR_014271 DCAR_013394 DCAR_027828 DCAR_021355 DCAR_005710 DCAR_024065 DCAR_026327 DCAR_019070 DCAR_019685 DCAR_012239
DCAR_006751 DCAR_007036 DCAR_015337 DCAR_025856 DCAR_013970 DCAR_013112 DCAR_015559 DCAR_026668 DCAR_013065 DCAR_003712 DCAR_022215 DCAR_014478 DCAR_028928 DCAR_031420 DCAR_031988 DCAR_024542 DCAR_008378 DCAR_022211 DCAR_028687 DCAR_026168 DCAR_013863 DCAR_019102 DCAR_007972 DCAR_013978 DCAR_024985
DCAR_006809 DCAR_027373 DCAR_006151 DCAR_015045 DCAR_005876 DCAR_008129 DCAR_031252 DCAR_013979 DCAR_026433 DCAR_007169 DCAR_015028 DCAR_003740 DCAR_012870 DCAR_029364 DCAR_016123 DCAR_018426 DCAR_006366 DCAR_010689 DCAR_013090 DCAR_017647 DCAR_004794 DCAR_026202 DCAR_019011 DCAR_007000 DCAR_013076
DCAR_005769 DCAR_028905 DCAR_025645 DCAR_031839 DCAR_027659 DCAR_003383 DCAR_013201 DCAR_019087 DCAR_013026 DCAR_019757 DCAR_025906 DCAR_020861 DCAR_002373 DCAR_006107 DCAR_005408 DCAR_031229 DCAR_014801 DCAR_026257 DCAR_032186 DCAR_006731 DCAR_031194 DCAR_012794 DCAR_000859 DCAR_003488 DCAR_018244
DCAR_021621 DCAR_020990 DCAR_010429 DCAR_016114 DCAR_019086 DCAR_017839 DCAR_014090 DCAR_024968 DCAR_031569 DCAR_018351 DCAR_014964 DCAR_013188 DCAR_004595 DCAR_020390 DCAR_029467 DCAR_031526 DCAR_006306 DCAR_023619 DCAR_020968 DCAR_028249 DCAR_010859 DCAR_009425 DCAR_014612 DCAR_014115 DCAR_015937
DCAR_011194 DCAR_023999 DCAR_008449 DCAR_031301 DCAR_021074 DCAR_021922 DCAR_021063 DCAR_014104 DCAR_005346 DCAR_022222 DCAR_025093 DCAR_021859 DCAR_021358 DCAR_015302 DCAR_016150 DCAR_022209 DCAR_009935 DCAR_027479 DCAR_018409 DCAR_007615 DCAR_029221 DCAR_014948 DCAR_002212 DCAR_019777 DCAR_013050
DCAR_023883 DCAR_025288 DCAR_031749 DCAR_009545 DCAR_029279 DCAR_023110 DCAR_014074 DCAR_002419 DCAR_025799 DCAR_012793 DCAR_019008 DCAR_024281 DCAR_021662 DCAR_020167 DCAR_003432 DCAR_024636 DCAR_014894 DCAR_028537 DCAR_024947 DCAR_018586 DCAR_015946 DCAR_026226 DCAR_009321 DCAR_002675 DCAR_007335
DCAR_004707 DCAR_009429 DCAR_000480 DCAR_011048 DCAR_010325 DCAR_030128 DCAR_030228 DCAR_023575 DCAR_006430 DCAR_022420 DCAR_021762 DCAR_020339 DCAR_019230 DCAR_032128 DCAR_002611 DCAR_031456 DCAR_022928 DCAR_030797 DCAR_026158 DCAR_013439 DCAR_017203 DCAR_030623 DCAR_018660 DCAR_011630 DCAR_021228
DCAR_009840 DCAR_028125 DCAR_025506 DCAR_019528 DCAR_011821 DCAR_021261 DCAR_003710 DCAR_021156 DCAR_022030 DCAR_014493 DCAR_009995 DCAR_012771 DCAR_022807 DCAR_022196 DCAR_028823 DCAR_002594 DCAR_025718 DCAR_003000 DCAR_018750 DCAR_006851 DCAR_008898 DCAR_024660 DCAR_008708 DCAR_027050 DCAR_030452
DCAR_002017 DCAR_029770 DCAR_028102 DCAR_031452 DCAR_013638 DCAR_009057 DCAR_025035 DCAR_017006 DCAR_007016 DCAR_008537 DCAR_032178 DCAR_017026 DCAR_021157 DCAR_017634 DCAR_008790 DCAR_017810 DCAR_005254 DCAR_027620 DCAR_030418 DCAR_013190 DCAR_009642 DCAR_001673 DCAR_030192 DCAR_009989 DCAR_026845
DCAR_000376 DCAR_020572 DCAR_012275 DCAR_031739 DCAR_008051 DCAR_007758 DCAR_027760 DCAR_003604 DCAR_024537 DCAR_022059 DCAR_005426 DCAR_011444 DCAR_018759 DCAR_027354 DCAR_023131 DCAR_021652 DCAR_011561 DCAR_019767 DCAR_021599 DCAR_020929 DCAR_018583 DCAR_009176 DCAR_009287 DCAR_026354 DCAR_024404
DCAR_016051 DCAR_022471 DCAR_024226 DCAR_013706 DCAR_015254 DCAR_026898 DCAR_027174 DCAR_012791 DCAR_004774 DCAR_005914 DCAR_010301 DCAR_002868 DCAR_028903 DCAR_021782 DCAR_020726 DCAR_022695 DCAR_008291 DCAR_004905 DCAR_032258 DCAR_019585 DCAR_012472 DCAR_030171 DCAR_023008 DCAR_026804 DCAR_023946
DCAR_025535 DCAR_020917 DCAR_029170 DCAR_011240 DCAR_020955 DCAR_015351 DCAR_026038 DCAR_009460 DCAR_002568 DCAR_008569 DCAR_013192 DCAR_010893 DCAR_020956 DCAR_006575 DCAR_003535 DCAR_020747 DCAR_002577 DCAR_029120 DCAR_024471 DCAR_016818 DCAR_013895 DCAR_023048 DCAR_009698 DCAR_007520 DCAR_026550
DCAR_003715 DCAR_004172 DCAR_006023 DCAR_014124 DCAR_028454 DCAR_002069 DCAR_029289 DCAR_032275 DCAR_022333 DCAR_022243 DCAR_015061 DCAR_009941 DCAR_005716 DCAR_031182 DCAR_025734 DCAR_001982 DCAR_019765 DCAR_014971 DCAR_013395 DCAR_000309 DCAR_016229 DCAR_021636 DCAR_018200 DCAR_018489 DCAR_006885
DCAR_010206 DCAR_019576 DCAR_019423 DCAR_018262 DCAR_028426 DCAR_004744 DCAR_031250 DCAR_004283 DCAR_003306 DCAR_025928 DCAR_008562 DCAR_002213 DCAR_017338 DCAR_018390 DCAR_009619 DCAR_029732 DCAR_008312 DCAR_029098 DCAR_023806 DCAR_010454 DCAR_028164 DCAR_019173 DCAR_004720 DCAR_008878 DCAR_007636
DCAR_001729 DCAR_018503 DCAR_026506 DCAR_008340 DCAR_026033 DCAR_019171 DCAR_012787 DCAR_001233 DCAR_008234 DCAR_024640 DCAR_025074 DCAR_020316 DCAR_008781 DCAR_005595 DCAR_024380 DCAR_015229 DCAR_021467 DCAR_014304 DCAR_003316 DCAR_007907 DCAR_031264 DCAR_016032 DCAR_015549 DCAR_030516 DCAR_022578
DCAR_024742 DCAR_022201 DCAR_012999 DCAR_022693 DCAR_029262 DCAR_004741 DCAR_022146 DCAR_016651 DCAR_012256 DCAR_015027 DCAR_021624 DCAR_027430 DCAR_014680 DCAR_006466 DCAR_020719 DCAR_005948 DCAR_009594 DCAR_013856 DCAR_031679 DCAR_006211 DCAR_015225 DCAR_004593 DCAR_002654 DCAR_018145 DCAR_017231
DCAR_016324 DCAR_018668 DCAR_027710 DCAR_024103 DCAR_002737 DCAR_020073 DCAR_015664 DCAR_014804 DCAR_029293 DCAR_024941 DCAR_003499 DCAR_017806 DCAR_004006 DCAR_003191 DCAR_032397 DCAR_005128 DCAR_003667 DCAR_018173
